A KEGG organism pathway
Organism: Pedobacter roseus (Prokaryotes > Bacteria > Bacteroidota > Pedobacter)
Genes are placed on KEGG's reference pathway by orthology. The organism may not use every step.

## Reactions
3-Chloro-2-methyldienelactone => 3-Chloro-2-methylmaleylacetate. 3-Chloro-2-methyldienelactone + H2O <=> 3-Chloro-2-methylmaleylacetate (R09220, EC 3.1.1.45). Catalysed by carboxymethylenebutenolidase: H9L23_05675.
2-Chloro-5-methyl-cis-dienelactone => 2-Chloro-5-methylmaleylacetate. 2-Chloro-5-methyl-cis-dienelactone + H2O <=> 2-Chloro-5-methylmaleylacetate (R09222, EC 3.1.1.45). Catalysed by carboxymethylenebutenolidase: H9L23_05675.

Name of this pathway: Toluene degradation - Pedobacter roseus
KEGG pathway proe00623
Class: Metabolism > Xenobiotics biodegradation and metabolism
